A KEGG organism pathway
Organism: Salinimicrobium sp. 3283s (Prokaryotes > Bacteria > Bacteroidota > Salinimicrobium)
The steps and any description are KEGG's general ones. This genome's genes are matched to them by orthology.
Only part of this genome's gene assignments is listed here.

Reaction sequence 1:
1) Propanoyl-CoA => (S)-Methylmalonyl-CoA. ATP + Propanoyl-CoA + HCO3- <=> ADP + Orthophosphate + (S)-Methylmalonyl-CoA (R01859, EC 6.4.1.3). Catalysed by propionyl-CoA carboxylase beta subunit: VS868_13755.
2) (S)-Methylmalonyl-CoA <=> (R)-Methylmalonyl-CoA. (R)-Methylmalonyl-CoA <=> (S)-Methylmalonyl-CoA (R02765, EC 5.1.99.1). Catalysed by methylmalonyl-CoA/ethylmalonyl-CoA epimerase: mce (VS868_06660), mce (VS868_07975).
3) (R)-Methylmalonyl-CoA <=> Succinyl-CoA (R00833, EC 5.4.99.2). Catalysed by methylmalonyl-CoA mutase: VS868_00375.

Further reactions:
- Propanoyl-CoA <=> Propionyladenylate. Propionyladenylate + CoA <=> AMP + Propanoyl-CoA (R00926, EC 6.2.1.1). Catalysed by acetyl-CoA synthetase: acs (VS868_14380).
- Propionyladenylate <=> Propanoate. ATP + Propanoate <=> Diphosphate + Propionyladenylate (R01354, EC 6.2.1.1). Catalysed by acetyl-CoA synthetase: acs.
- Propanoyl phosphate <=> Propanoyl-CoA. Propanoyl-CoA + Orthophosphate <=> Propanoyl phosphate + CoA (R00921, EC 2.3.1.8). Catalysed by phosphate acetyltransferase: pta (VS868_15045).
- 2-Oxobutanoate <=> Propanoyl-CoA. 2-Oxobutanoate + CoA <=> Propanoyl-CoA + Formate (R06987, EC 2.3.1.54). Catalysed by formate C-acetyltransferase: pflB (VS868_09225).
- Thiamin diphosphate + 2-Oxobutanoate => 2-(alpha-Hydroxypropyl)thiamine diphosphate. 2-Oxobutanoate + Thiamin diphosphate <=> 2-(alpha-Hydroxypropyl)thiamine diphosphate + CO2 (R10996, EC 1.2.4.4). Catalysed by 2-oxoisovalerate dehydrogenase E1 component: VS868_15460.
- 2-(alpha-Hydroxypropyl)thiamine diphosphate + Enzyme N6-(lipoyl)lysine <=> Enzyme N6-(S-propyldihydrolipoyl)lysine + Thiamin diphosphate (R10997, EC 1.2.4.4). Catalysed by 2-oxoisovalerate dehydrogenase E1 component: VS868_15460.
- Enzyme N6-(dihydrolipoyl)lysine => Enzyme N6-(lipoyl)lysine. Enzyme N6-(dihydrolipoyl)lysine + NAD+ <=> Enzyme N6-(lipoyl)lysine + NADH + H+ (R07618, EC 1.8.1.4). Catalysed by dihydrolipoyl dehydrogenase: lpdA (VS868_00895), lpdA (VS868_02030), lpdA (VS868_06290).
- Propanoate <=> Propanoyl phosphate. ATP + Propanoate <=> ADP + Propanoyl phosphate (R01353, EC 2.7.2.1). Catalysed by acetate kinase: VS868_15040.
- Acetyl-CoA => Malonyl-CoA. ATP + Acetyl-CoA + HCO3- <=> ADP + Orthophosphate + Malonyl-CoA (R00742, EC 6.4.1.2). Catalysed by acetyl-CoA carboxylase, biotin carboxylase subunit: accC (VS868_07765), accC (VS868_13750); acetyl-CoA carboxylase carboxyl transferase subunit beta: accD (VS868_02515); acetyl-CoA carboxylase biotin carboxyl carrier protein: accB (VS868_07760).
- Succinate <=> Succinyl-CoA. ATP + Succinate + CoA <=> ADP + Orthophosphate + Succinyl-CoA (R00405, EC 6.2.1.5). Catalysed by succinyl-CoA synthetase alpha subunit: sucD (VS868_14665); succinyl-CoA synthetase beta subunit: sucC (VS868_13270).

Name of this pathway: Propanoate metabolism - Salinimicrobium sp. 3283s
KEGG pathway sazs00640
Class: Metabolism > Carbohydrate metabolism
